Glycerol degradation via glycerol kinase pathway in Micrococcus luteus NCTC 2665

Class: Polyol metabolism. Proteins placed by automatic annotation (unreviewed entries).

Sub-pathway: sn-glycerol 3-phosphate from glycerol
Step 1 of 1: glycerol kinase (EC 2.7.1.30). Genes: glpK (Mlut_23050, C5C7T1)
  glycerol + ATP = sn-glycerol 3-phosphate + ADP + H(+) [RHEA:21644]
